Organism: Segatella copri DSM 18205. Proteins placed by automatic annotation (unreviewed entries).

Member: preQ1 synthase (EC 1.7.1.13). Genes: queF (PREVCOP_04505, D1PBC6)
  7-aminomethyl-7-carbaguanine + 2 NADP(+) = 7-cyano-7-carbaguanine + 2 NADPH + 3 H(+) [RHEA:13409]
Member: tRNA-guanosine(34) preQ1 transglycosylase (EC 2.4.2.29). Genes: tgt (PREVCOP_06440, D1PGS5)
  7-aminomethyl-7-carbaguanine + guanosine(34) in tRNA = 7-aminomethyl-7-carbaguanosine(34) in tRNA + guanine [RHEA:24104]
Member: S-adenosylmethionine:tRNA ribosyltransferase-isomerase (EC 2.4.99.17). Genes: queA (PREVCOP_03948, D1P9Y7)
  7-aminomethyl-7-carbaguanosine(34) in tRNA + S-adenosyl-L-methionine = epoxyqueuosine(34) in tRNA + adenine + L-methionine + 2 H(+) [RHEA:32155]
Member: epoxyqueuosine reductase (EC 1.17.99.6). Genes: queH (PREVCOP_04276, D1PAQ1)
  epoxyqueuosine(34) in tRNA + AH2 = queuosine(34) in tRNA + A + H2O [RHEA:32159]

Pathway: tRNA-queuosine biosynthesis (trna modification) in Segatella copri DSM 18205.
